# Teichoic acid biosynthesis - Segatella bryantii
KEGG pathway pby00552
Organism: Segatella bryantii (Prokaryotes > Bacteria > Bacteroidota > Segatella)
Genes are placed on KEGG's reference pathway by orthology. The organism may not use every step.
Only part of this genome's gene assignments is listed here.
Class: Metabolism > Glycan biosynthesis and metabolism

[Reactions]
  CDP-choline + (FucNAc4N)1 (GalNAc)2 (Glc)1 (Rib-ol)1 (P)1 (PP-Und)1 => (Cho)1 (FucNAc4N)1 (GalNAc)2 (Glc)1 (Rib-ol)1 (P)2 (PP-Und)1. CDP-choline + G13199 <=> CMP + G13200 (R12821, EC 2.7.8.-). Catalysed by lipopolysaccharide cholinephosphotransferase: L6471_06335.
  di-trans,poly-cis-Undecaprenyl diphosphate => di-trans,poly-cis-Undecaprenyl phosphate. di-trans,poly-cis-Undecaprenyl diphosphate + H2O <=> di-trans,poly-cis-Undecaprenyl phosphate + Orthophosphate (R05627, EC 3.6.1.27). Catalysed by undecaprenyl-diphosphatase: L6471_12500; undecaprenyl-diphosphatase: L6471_03005, L6471_07555.
